Chromatin organisation > DNA methylation > ROS1-mediated DNA demethylation > methylcytosine-specific DNA glycosylase (ROS1)
Carica papaya, MapMan bin assignment (PLAZA 5.0)

Identifier: 12.5.3.1
Parent bin: Chromatin organisation > DNA methylation > ROS1-mediated DNA demethylation

Genes assigned to this bin (2):
- Cpa.g.sc128.52
- Cpa.g.sc5.80
